Isopentenyl diphosphate biosynthesis via DXP pathway in Hathewaya histolytica

Class: Isoprenoid biosynthesis. Proteins placed by automatic annotation (unreviewed entries).

Sub-pathway: isopentenyl diphosphate from 1-deoxy-D-xylulose 5-phosphate
Step 1 of 6: 1-deoxy-D-xylulose-5-phosphate reductoisomerase (EC 1.1.1.267). Genes: dxr (NCTC503_01433, A0A4V6KD95)
  2-C-methyl-D-erythritol 4-phosphate + NADP(+) = 1-deoxy-D-xylulose 5-phosphate + NADPH + H(+) [RHEA:13717]
Step 2 of 6: 2-C-methyl-D-erythritol 4-phosphate cytidylyltransferase (EC 2.7.7.60). Genes: ispD (NCTC503_02463, A0A4U9RS86)
  2-C-methyl-D-erythritol 4-phosphate + CTP + H(+) = 4-CDP-2-C-methyl-D-erythritol + diphosphate [RHEA:13429]
Step 3 of 6: 4-(cytidine 5'-diphospho)-2-C-methyl-D-erythritol kinase (EC 2.7.1.148). Genes: ipk (NCTC503_02290, A0A4U9RRL3)
  4-CDP-2-C-methyl-D-erythritol + ATP = 4-CDP-2-C-methyl-D-erythritol 2-phosphate + ADP + H(+) [RHEA:18437]
Step 4 of 6: 2-C-methyl-D-erythritol 2,4-cyclodiphosphate synthase (EC 4.6.1.12). Genes: ispF (NCTC503_00245, A0A4U9QVV7)
  4-CDP-2-C-methyl-D-erythritol 2-phosphate = 2-C-methyl-D-erythritol 2,4-cyclic diphosphate + CMP [RHEA:23864]
Step 5 of 6: (E)-4-hydroxy-3-methylbut-2-enyl-diphosphate synthase (flavodoxin) (EC 1.17.7.3). Genes: ispG (NCTC503_01431, A0A4V6KDA9)
  (2E)-4-hydroxy-3-methylbut-2-enyl diphosphate + oxidized [flavodoxin] + H2O + 2 H(+) = 2-C-methyl-D-erythritol 2,4-cyclic diphosphate + reduced [flavodoxin] [RHEA:43604]
Step 6 of 6: 4-hydroxy-3-methylbut-2-enyl diphosphate reductase (EC 1.17.7.4). Genes: ispH (NCTC503_01373, A0A4U9RKD5)
  dimethylallyl diphosphate + 2 oxidized [2Fe-2S]-[ferredoxin] + H2O = (2E)-4-hydroxy-3-methylbut-2-enyl diphosphate + 2 reduced [2Fe-2S]-[ferredoxin] + 2 H(+) [RHEA:24825]
  isopentenyl diphosphate + 2 oxidized [2Fe-2S]-[ferredoxin] + H2O = (2E)-4-hydroxy-3-methylbut-2-enyl diphosphate + 2 reduced [2Fe-2S]-[ferredoxin] + 2 H(+) [RHEA:24488]
